Organism: Microbacter sp. GSS18, genome GCA_029319145.1 (Bacteroidota); 32 of 33 orthologous groups of one pathway present.

- RplA, Ribosomal protein L1 (COG0081): P0L94_18600 (WES64462.1, 230 aa)
- RplB, Ribosomal protein L2 (COG0090): P0L94_10640 (WES62910.1, 279 aa)
- RplC, Ribosomal protein L3 (COG0087): P0L94_10655 (WES62913.1, 219 aa)
- RplD, Ribosomal protein L4 (COG0088): P0L94_10650 (WES62912.1, 219 aa)
- RplE, Ribosomal protein L5 (COG0094): P0L94_10595 (WES66316.1, 185 aa)
- RplF, Ribosomal protein L6P/L9E (COG0097): P0L94_10585 (WES62903.1, 178 aa)
- RplI, Ribosomal protein L9 (COG0359): P0L94_14010 (WES63574.1, 150 aa)
- RplJ, Ribosomal protein L10 (COG0244): P0L94_00035 (WES64471.1, 171 aa)
- RplK, Ribosomal protein L11 (COG0080): P0L94_18595 (WES64461.1, 143 aa)
- RplL, Ribosomal protein L7/L12 (COG0222): P0L94_00040 (WES64472.1, 130 aa)
- RplM, Ribosomal protein L13 (COG0102): P0L94_10040 (WES62799.1, 148 aa)
- RplN, Ribosomal protein L14 (COG0093): P0L94_10605 (WES62906.1, 122 aa)
- RplO, Ribosomal protein L15 (COG0200): P0L94_10565 (WES66314.1, 142 aa)
- RplP, Ribosomal protein L16/L10AE (COG0197): P0L94_10620 (WES62907.1, 139 aa)
- RplQ, Ribosomal protein L17 (COG0203): P0L94_10510 (WES62891.1, 172 aa)
- RplR, Ribosomal protein L18 (COG0256): P0L94_10580 (WES62902.1, 119 aa)
- RplS, Ribosomal protein L19 (COG0335): P0L94_03915 (WES65222.1, 115 aa)
- RplT, Ribosomal protein L20 (COG0292): P0L94_06890 (WES65791.1, 127 aa)
- RplU, Ribosomal protein L21 (COG0261): P0L94_04395 (WES65314.1, 102 aa)
- RplV, Ribosomal protein L22 (COG0091): P0L94_10630 (WES66318.1, 131 aa)
- RplW, Ribosomal protein L23 (COG0089): P0L94_10645 (WES62911.1, 99 aa)
- RplX, Ribosomal protein L24 (COG0198): P0L94_10600 (WES62905.1, 119 aa)
- RplY, Ribosomal protein L25 (general stress protein Ctc) (COG1825): P0L94_02345 (WES64922.1, 206 aa)
- RpmA, Ribosomal protein L27 (COG0211): P0L94_04400 (WES65315.1, 85 aa)
- RpmB, Ribosomal protein L28 (COG0227): P0L94_13675 (WES63507.1, 78 aa)
- RpmD, Ribosomal protein L30/L7E (COG1841): P0L94_10570 (WES66315.1, 61 aa)
- RpmE, Ribosomal protein L31 (COG0254): P0L94_05670 (WES65554.1, 83 aa)
- RpmF, Ribosomal protein L32 (COG0333): P0L94_03785 (WES65198.1, 69 aa)
- RpmG, Ribosomal protein L33 (COG0267): P0L94_13670 (WES63506.1, 56 aa)
- RpmH, Ribosomal protein L34 (COG0230): P0L94_14175 (WES63606.1, 45 aa)
- RpmI, Ribosomal protein L35 (COG0291): P0L94_06895 (WES65792.1, 64 aa)
- RpmJ, Ribosomal protein L36 (COG0257): P0L94_10530 (WES62895.1, 38 aa)
Not found in this genome: RpmC (COG0255)

Pathway or system: Ribosome 50S subunit.
